A KEGG organism pathway
Organism: Corynebacterium minutissimum (Prokaryotes > Bacteria > Actinomycetota > Corynebacterium)
Genes are placed on KEGG's reference pathway by orthology. The organism may not use every step.

[Genes]
  rnc (NCTC10288_00878): ribonuclease III [K03685; EC 3.1.26.3]
  ornA (NCTC10288_00503): oligoribonuclease [K13288; EC 3.1.-.-]

This pathway is Ribosome biogenesis in eukaryotes - Corynebacterium minutissimum.
KEGG pathway cmin03008
Class: Genetic Information Processing > Translation
